Aspartate Metabolism (SMP0384670, PW392993)

Organism: Bacteroides oleiciplenus YIT 12058
Category: Metabolite Pathway / Metabolic
Propagated by homology from SMP0000809

Description
Aspartate is synthesized from and broken down to oxaloacetate, a TCA cycle intermediate, via a reversible transamination reaction with glutamate. This reaction is catalyzed by the aminotransferase AspC or TyrB. Aspartate is a component of proteins and is involved in many biosyntheses pathways like NAD biosynthesis and beta-alanine metabolism. Aspartate can also be synthesized from fumaric acid through an aspartate ammonia lyase. Aspartate also participates in the synthesis of L-asparagine through two different methods, either through aspartate ammonia ligase or asparagine synthetase B. Aspartate is also a precursor of fumaric acid. Again it has two possible ways of synthesizing it. First set of reactions follows an adenylo succinate synthetase that yields adenylsuccinic acid and then adenylosuccinate lyase in turns leads to fumaric acid. The second way is through argininosuccinate synthase that yields argininosuccinic acid and then argininosuccinate lyase in turns leads to fumaric acid.

Proteins
Histidine kinase; L-aspartate oxidase; Argininosuccinate lyase; Adenylosuccinate synthetase; Argininosuccinate synthase; Aspartate carbamoyltransferase regulatory chain; Aminotransferase; Aspartate--ammonia ligase; Adenylosuccinate lyase

Genes in the diagram
HMPREF9447_03143, HMPREF9447_02473, HMPREF9447_01891, purA, HMPREF9447_01876, pyrI, pyrB, HMPREF9447_02927, asnA, HMPREF9447_02815

Compounds and other labels in the diagram
Adenosine monophosphate; Adenosine triphosphate; Adenylsuccinic acid; Ammonia; Argininosuccinic acid; Citrulline; Fumaric acid; Guanosine diphosphate; Guanosine triphosphate; Hydrogen peroxide; Inosinic acid; L-Arginine; L-Asparagine; L-Aspartic acid; L-Glutamic acid; L-Glutamine; N-carbamoyl-L-aspartate; NAD; Oxalacetic acid; Oxoglutaric acid; Oxygen; Phosphate; Pyrophosphate; Water

Reactions among these elements
1. Adenosine triphosphate + Citrulline + L-Aspartic acid => Adenosine monophosphate + Pyrophosphate + Argininosuccinic acid; catalysed by Argininosuccinate synthase, argininosuccinate synthase
2. 2 Argininosuccinic acid => Fumaric acid + L-Arginine; catalysed by Argininosuccinate lyase, argininosuccinate lyase
3. Adenylsuccinic acid <=> Fumaric acid + Adenosine monophosphate; catalysed by Adenylosuccinate lyase, adenylosuccinate lyase
4. L-Aspartic acid + Water + Oxygen => Oxalacetic acid + Ammonia + Hydrogen peroxide; catalysed by L-aspartate oxidase
5. L-Aspartic acid => N-carbamoyl-L-aspartate; catalysed by aspartate carbamoyltransferase